Glycine betaine biosynthesis III

Organism: Oryza rufipogon
Source: Plant Reactome R-ORU-1119579

Inferred computationally, by protein orthology, from the curated rice pathway; names of forms and residue numbers follow that pathway's proteins.

Part of: Amino acid biosynthesis

Steps:

Step 1. betaine-aldehyde dehydrogenase
Inputs: BETALD + NAD+ + H2O
Outputs: BET + NADH
Compartment: chloroplast
Enzyme or catalyst: Betain aldehyde dehydrogenase, betaine-aldehyde dehydrogenase (NAD+) activity (EC 1.2.1.8)
Where:
  BETALD = betaine aldehyde
  BET = glycine betaine
  Betain aldehyde dehydrogenase = any of ORUFI08G17040, ORUFI04G16580

Participating genes (2): ORUFI04G16580, ORUFI08G17040